Organism: Phyllostachys edulis
Source: MapMan bin assignment (PLAZA 5.0)

Brassicaceae (16):
PH02Gene34556, PH02Gene24548, PH02Gene00842, PH02Gene11949, PH02Gene20522, PH02Gene30316, PH02Gene23652, PH02Gene35564, PH02Gene10229, PH02Gene14599, PH02Gene38801, PH02Gene09288, PH02Gene04820, PH02Gene40380, PH02Gene45619, PH02Gene00260

MapMan bin: Clade-specific metabolism
Identifier: 30
Child terms with annotated genes: Clade-specific metabolism > Brassicaceae (16)
